MapMan bin: RNA biosynthesis > RNA polymerase II-dependent transcription > transcription co-activation > MEDIATOR complex > middle module > component MED21
Species: Erigeron canadensis
Database: MapMan bin assignment (PLAZA 5.0)
Identifier: 15.3.4.4.2.5
Parent bin: RNA biosynthesis > RNA polymerase II-dependent transcription > transcription co-activation > MEDIATOR complex > middle module

Genes assigned to this bin (1):
- ECA248G0561
